ABCB10
Organism: Homo sapiens
Evidence: text mining, prediction, high-throughput screens or automatic expansion of pathway diagrams; not curated as such by hand
Identifier: Q9NRK6
Protein name: ATP-binding cassette sub-family B member 10, mitochondrial

Text-mined or predicted regulation:
- E2F4 (Transcription factor E2F4) regulates transcription of ABCB10 [HTRIdb, PAZAR, DoRothEA confidence D; PMID 17531812]
- Transcription factors without a cited paper, each regulates transcription of ABCB10: CEBPA, CTCF, EGR1, ETS1, FOXA1, FOXP1, HNF4A, STAT1 [PAZAR, DoRothEA confidence D]; E2F1 [ENCODE-proximal, RegNetwork, TRED, DoRothEA confidence D]; E2F2, MYC [RegNetwork, TRED, DoRothEA confidence D]; GATA1, GATA2, MXI1, TAL1, ZBTB7A [ENCODE-proximal]; KMT2A, ZNF197, ZNF274 [ReMap, DoRothEA confidence D]; TFAP2C [HOCOMOCO, PAZAR, DoRothEA confidence C]; ZNF263 [ENCODE-proximal, PAZAR, DoRothEA confidence D]